# Citrate cycle (TCA cycle) - Drosophila miranda
KEGG pathway dmn00020
Organism: Drosophila miranda (Eukaryotes > Animals > Insects > Diptera)
Derived from the reference map by orthology, which does not show that the pathway is active here.
Class: Metabolism > Carbohydrate metabolism

The citrate cycle (TCA cycle, Krebs cycle) is an important aerobic pathway for the final steps of the oxidation of carbohydrates and fatty acids. The cycle starts with acetyl-CoA, the activated form of acetate, derived from glycolysis and pyruvate oxidation for carbohydrates and from beta oxidation of fatty acids. The two-carbon acetyl group in acetyl-CoA is transferred to the four-carbon compound of oxaloacetate to form the six-carbon compound of citrate. In a series of reactions two carbons in citrate are oxidized to CO2 and the reaction pathway supplies NADH for use in the oxidative phosphorylation and other metabolic processes. The pathway also supplies important precursor metabolites including 2-oxoglutarate. At the end of the cycle the remaining four-carbon part is transformed back to oxaloacetate. According to the genome sequence data, many organisms seem to lack genes for the full cycle, but contain genes for specific segments.

[Citrate cycle (TCA cycle, Krebs cycle) (module M00009, complete in this genome)]
(1) Acetyl-CoA + Oxaloacetate <=> Citrate. Citrate + CoA <=> Acetyl-CoA + H2O + Oxaloacetate (R00351, EC 2.3.3.1). Catalysed by citrate synthase: kdn (108156249), 108157758.
(2) Citrate <=> Isocitrate. Citrate <=> cis-Aconitate + H2O (R01325, EC 4.2.1.3). Catalysed by aconitate hydratase: Irp-1A (108156446), Irp-1B (108156969), mAcon2 (108157552), mAcon1 (108162750). Then: Isocitrate <=> cis-Aconitate + H2O (R01900, EC 4.2.1.3). Catalysed by aconitate hydratase: Irp-1A, Irp-1B, mAcon2, mAcon1. Alternatively: Citrate <=> Isocitrate (R01324, EC 4.2.1.3). Catalysed by aconitate hydratase: Irp-1A, Irp-1B, mAcon2, mAcon1.
(3) Isocitrate => 2-Oxoglutarate. Isocitrate + NADP+ <=> Oxalosuccinate + NADPH + H+ (R01899, EC 1.1.1.42). Catalysed by isocitrate dehydrogenase: Idh (108152005). Then: Oxalosuccinate <=> 2-Oxoglutarate + CO2 (R00268, EC 1.1.1.42). Catalysed by isocitrate dehydrogenase: Idh. Alternatively: Isocitrate + NADP+ <=> 2-Oxoglutarate + CO2 + NADPH + H+ (R00267, EC 1.1.1.42). Catalysed by isocitrate dehydrogenase: Idh. Alternatively: Isocitrate + NAD+ <=> 2-Oxoglutarate + CO2 + NADH + H+ (R00709, EC 1.1.1.41). Catalysed by isocitrate dehydrogenase (NAD+): 108152518, Idh3b (108156091), Idh3g (108156347), 108159149, 108161013, Idh3a (108164700), 117185705.
(4) 2-Oxoglutarate + Enzyme N6-(lipoyl)lysine => [Dihydrolipoyllysine-residue succinyltransferase] S-succinyldihydrolipoyllysine. 2-Oxoglutarate + Thiamin diphosphate <=> 3-Carboxy-1-hydroxypropyl-ThPP + CO2 (R00621, EC 1.2.4.2). Catalysed by 2-oxoglutarate dehydrogenase E1 component: 108151762, Nc73EF (108152239). Then: 3-Carboxy-1-hydroxypropyl-ThPP + Enzyme N6-(lipoyl)lysine <=> [Dihydrolipoyllysine-residue succinyltransferase] S-succinyldihydrolipoyllysine + Thiamin diphosphate (R03316, EC 1.2.4.2). Catalysed by 2-oxoglutarate dehydrogenase E1 component: 108151762, Nc73EF. Alternatively: 2-Oxoglutarate + Enzyme N6-(lipoyl)lysine <=> [Dihydrolipoyllysine-residue succinyltransferase] S-succinyldihydrolipoyllysine + CO2 (R01700, EC 1.2.4.2). Catalysed by 2-oxoglutarate dehydrogenase E1 component: 108151762, Nc73EF.
(5) [Dihydrolipoyllysine-residue succinyltransferase] S-succinyldihydrolipoyllysine <=> Succinyl-CoA + Enzyme N6-(dihydrolipoyl)lysine. Succinyl-CoA + Enzyme N6-(dihydrolipoyl)lysine <=> CoA + [Dihydrolipoyllysine-residue succinyltransferase] S-succinyldihydrolipoyllysine (R02570, EC 2.3.1.61). Catalysed by 2-oxoglutarate dehydrogenase E2 component (dihydrolipoamide succinyltransferase): 108154964.
(6) Enzyme N6-(dihydrolipoyl)lysine <=> Enzyme N6-(lipoyl)lysine. Enzyme N6-(dihydrolipoyl)lysine + NAD+ <=> Enzyme N6-(lipoyl)lysine + NADH + H+ (R07618, EC 1.8.1.4). Catalysed by dihydrolipoyl dehydrogenase: 108151259.
(7) Succinyl-CoA <=> Succinate. GTP + Succinate + CoA <=> GDP + Orthophosphate + Succinyl-CoA (R00432, EC 6.2.1.4). Catalysed by succinyl-CoA synthetase alpha subunit: Scsalpha1 (108153236), Scsalpha2 (108153761); succinyl-CoA synthetase beta subunit: ScsbetaG (108150911), ScsbetaA (108154600). Alternatively: ITP + Succinate + CoA <=> IDP + Orthophosphate + Succinyl-CoA (R00727, EC 6.2.1.4). Catalysed by succinyl-CoA synthetase alpha subunit: Scsalpha1, Scsalpha2; succinyl-CoA synthetase beta subunit: ScsbetaG, ScsbetaA.
(8) Succinate <=> Fumarate. Quinone + Succinate <=> Hydroquinone + Fumarate (R02164, EC 1.3.5.1). Catalysed by succinate dehydrogenase (ubiquinone) flavoprotein subunit: SdhAL (108152766), 108158599, SdhA (117188037); succinate dehydrogenase (ubiquinone) iron-sulfur subunit: 108160429, SdhBL (108165130), 117188095; succinate dehydrogenase (ubiquinone) cytochrome b560 subunit: SdhCL (108154347), SdhC (108156776); succinate dehydrogenase (ubiquinone) membrane anchor subunit: SdhD (108154678).
(9) Fumarate <=> (S)-Malate. (S)-Malate <=> Fumarate + H2O (R01082, EC 4.2.1.2). Catalysed by fumarate hydratase, class II: 108153744, 108154778, 108154788, 108162038.
(10) (S)-Malate <=> Oxaloacetate. (S)-Malate + NAD+ <=> Oxaloacetate + NADH + H+ (R00342, EC 1.1.1.37). Catalysed by malate dehydrogenase: Mdh1 (117188620); malate dehydrogenase: 108150762, Mdh2 (108153851), 108156672, 108156680, 108160888, 108165581, 117191886.

[Pyruvate oxidation, pyruvate => acetyl-CoA (module M00307, complete in this genome)]
(1) Pyruvate + Thiamin diphosphate => 2-(alpha-Hydroxyethyl)thiamine diphosphate. Pyruvate + Thiamin diphosphate <=> 2-(alpha-Hydroxyethyl)thiamine diphosphate + CO2 (R00014, EC 1.2.4.1). Catalysed by pyruvate dehydrogenase E1 component subunit alpha: 108160453, Pdha (108160461), 108163681; pyruvate dehydrogenase E1 component subunit beta: Pdhb (108155650).
(2) 2-(alpha-Hydroxyethyl)thiamine diphosphate + Enzyme N6-(lipoyl)lysine <=> [Dihydrolipoyllysine-residue acetyltransferase] S-acetyldihydrolipoyllysine + Thiamin diphosphate (R03270, EC 1.2.4.1). Catalysed by pyruvate dehydrogenase E1 component subunit alpha: 108160453, Pdha, 108163681; pyruvate dehydrogenase E1 component subunit beta: Pdhb.
(3) [Dihydrolipoyllysine-residue acetyltransferase] S-acetyldihydrolipoyllysine <=> Acetyl-CoA + Enzyme N6-(dihydrolipoyl)lysine. Acetyl-CoA + Enzyme N6-(dihydrolipoyl)lysine <=> CoA + [Dihydrolipoyllysine-residue acetyltransferase] S-acetyldihydrolipoyllysine (R02569, EC 2.3.1.12). Catalysed by pyruvate dehydrogenase E2 component (dihydrolipoyllysine-residue acetyltransferase): muc (108163185).
- Alternative to steps 1-3: Pyruvate => Acetyl-CoA. Pyruvate + CoA + NAD+ <=> Acetyl-CoA + CO2 + NADH + H+ (R00209, EC 1.2.1.104). Catalysed by pyruvate dehydrogenase E1 component subunit alpha: 108160453, Pdha, 108163681; pyruvate dehydrogenase E1 component subunit beta: Pdhb; dihydrolipoyl dehydrogenase: 108151259; pyruvate dehydrogenase E2 component (dihydrolipoyllysine-residue acetyltransferase): muc.
(4) Enzyme N6-(dihydrolipoyl)lysine <=> Enzyme N6-(lipoyl)lysine. Reaction R07618 (108151259), as in step 6 of module M00009.

[Further reactions]
- Acetyl-CoA + Oxaloacetate <=> Citrate. ATP + Citrate + CoA <=> ADP + Orthophosphate + Acetyl-CoA + Oxaloacetate (R00352, EC 2.3.3.8). Catalysed by ATP citrate (pro-S)-lyase: ATPCL (108159977), 117192680.
- Oxaloacetate => Phosphoenolpyruvate. GTP + Oxaloacetate <=> GDP + Phosphoenolpyruvate + CO2 (R00431, EC 4.1.1.32). Catalysed by phosphoenolpyruvate carboxykinase (GTP): 108160113, 108160457.
- Oxaloacetate => Phosphoenolpyruvate. ITP + Oxaloacetate <=> IDP + Phosphoenolpyruvate + CO2 (R00726, EC 4.1.1.32). Catalysed by phosphoenolpyruvate carboxykinase (GTP): 108160113, 108160457.
- Pyruvate => Oxaloacetate. ATP + Pyruvate + HCO3- <=> ADP + Orthophosphate + Oxaloacetate (R00344, EC 6.4.1.1). Catalysed by pyruvate carboxylase: PCB (108158795).

[Compounds on the reference map, across all species]
Pyruvate; Acetyl-CoA; 2-Oxoglutarate; Oxaloacetate; Succinate; Thiamin diphosphate; Phosphoenolpyruvate; Succinyl-CoA; Fumarate; (S)-Malate; Citrate; Isocitrate; cis-Aconitate; 2-(alpha-Hydroxyethyl)thiamine diphosphate; Oxalosuccinate; 3-Carboxy-1-hydroxypropyl-ThPP; Enzyme N6-(lipoyl)lysine; Enzyme N6-(dihydrolipoyl)lysine; [Dihydrolipoyllysine-residue succinyltransferase] S-succinyldihydrolipoyllysine; [Dihydrolipoyllysine-residue acetyltransferase] S-acetyldihydrolipoyllysine

[Modules complete in this genome]
- Citrate cycle, first carbon oxidation, oxaloacetate => 2-oxoglutarate (M00010)
- Citrate cycle, second carbon oxidation, 2-oxoglutarate => oxaloacetate (M00011)
- Gluconeogenesis, oxaloacetate => fructose-6P (M00003)
- Citrate cycle (TCA cycle, Krebs cycle) (M00009)
- Pyruvate oxidation, pyruvate => acetyl-CoA (M00307)

[Related pathways]
- Glycolysis / Gluconeogenesis; Ascorbate and aldarate metabolism; Fatty acid biosynthesis; Fatty acid elongation; Fatty acid degradation; Oxidative phosphorylation; Arginine biosynthesis; Alanine, aspartate and glutamate metabolism; Valine, leucine and isoleucine degradation; Tyrosine metabolism; D-Amino acid metabolism; Glyoxylate and dicarboxylate metabolism
